L-proline biosynthesis in Roseobacter cerasinus

Class: Amino-acid biosynthesis. Proteins placed by automatic annotation (unreviewed entries).

Sub-pathway: L-glutamate 5-semialdehyde from L-glutamate
Step 1 of 2: glutamate 5-kinase (EC 2.7.2.11). Genes: proB (So717_00730, A0A640VLQ3)
  L-glutamate + ATP = L-glutamyl 5-phosphate + ADP [RHEA:14877]
Step 2 of 2: glutamate-5-semialdehyde dehydrogenase (EC 1.2.1.41). Genes: proA (So717_00720, A0A640VJS3)
  L-glutamate 5-semialdehyde + phosphate + NADP(+) = L-glutamyl 5-phosphate + NADPH + H(+) [RHEA:19541]

Sub-pathway: L-proline from L-glutamate 5-semialdehyde
Step 1 of 1: pyrroline-5-carboxylate reductase (EC 1.5.1.2). Genes: proC (So717_38920, A0A640VVT8)
  L-proline + NAD(+) = (S)-1-pyrroline-5-carboxylate + NADH + 2 H(+) [RHEA:14105]
  L-proline + NADP(+) = (S)-1-pyrroline-5-carboxylate + NADPH + 2 H(+) [RHEA:14109]
